CTP biosynthesis via de novo pathway in Thermanaerosceptrum fracticalcis

Class: Pyrimidine metabolism. Proteins placed by automatic annotation (unreviewed entries).

Sub-pathway: UDP from UMP (UMPK route)
Step 1 of 1: UMP kinase (EC 2.7.4.22). Genes: pyrH (BR63_05085, A0A7G6E8A2)
  UMP + ATP = UDP + ADP [RHEA:24400]

Sub-pathway: CTP from UDP
Step 2 of 2: CTP synthase (glutamine hydrolyzing) (EC 6.3.4.2). Genes: pyrG (BR63_12645, A0A7G6E4S6)
  UTP + L-glutamine + ATP + H2O = CTP + L-glutamate + ADP + phosphate + 2 H(+) [RHEA:26426]
  UTP + NH4(+) + ATP = CTP + ADP + phosphate + 2 H(+) [RHEA:16597]
  L-glutamine + H2O = L-glutamate + NH4(+) [RHEA:15889]
